A KEGG organism pathway
Organism: Dellaglioa kimchii (Prokaryotes > Bacteria > Bacilli > Dellaglioa)
Derived from the reference map by orthology, which does not show that the pathway is active here.
Only part of this genome's gene assignments is listed here.

Reactions:
* D-Xylulose <=> D-Xylulose 5-phosphate. ATP + D-Xylulose <=> ADP + D-Xylulose 5-phosphate (R01639, EC 2.7.1.17). Catalysed by xylulokinase: xylB (ACE83Q_05605).
* D-Glucose 1-phosphate => UDP-glucose. UTP + D-Glucose 1-phosphate <=> Diphosphate + UDP-glucose (R00289, EC 2.7.7.9). Catalysed by UTP--glucose-1-phosphate uridylyltransferase: galU (ACE83Q_00085), galU (ACE83Q_00435).
* D-Xylose <=> D-Xylulose (R01432, EC 5.3.1.5). Catalysed by xylose isomerase: xylA (ACE83Q_05610).
* D-Ribulose 5-phosphate <=> D-Xylulose 5-phosphate (R01529, EC 5.1.3.1). Catalysed by ribulose-phosphate 3-epimerase: rpe (ACE83Q_02765).
* L-Arabinose <=> L-Ribulose (R01761, EC 5.3.1.4). Catalysed by L-arabinose isomerase: araA (ACE83Q_05685).

Name of this pathway: Pentose and glucuronate interconversions - Dellaglioa kimchii
KEGG pathway dki00040
Class: Metabolism > Carbohydrate metabolism
